DTDP-L-rhamnose biosynthesis in Bacteroides stercorirosoris

Class: Carbohydrate biosynthesis. Proteins placed by automatic annotation (unreviewed entries).

Member: dTDP-4-dehydrorhamnose 3,5-epimerase (EC 5.1.3.13). Genes: SAMN05444350_11359 (A0A1M6FY26), SAMN05444350_12069 (A0A1M6HZ38), SAMN05444350_12129 (A0A1M6I3D6), SAMN05444350_13115 (A0A1M6JPX5), SAMN05444350_13722 (A0A1M6KGK9)
  dTDP-4-dehydro-6-deoxy-alpha-D-glucose = dTDP-4-dehydro-beta-L-rhamnose [RHEA:16969]
Member: dTDP-4-dehydrorhamnose reductase (EC 1.1.1.133). Genes: SAMN05444350_10480 (A0A1M6CCQ0), SAMN05444350_112136 (A0A1M6FP03), SAMN05444350_12130 (A0A1M6I333)
  dTDP-beta-L-rhamnose + NADP(+) = dTDP-4-dehydro-beta-L-rhamnose + NADPH + H(+) [RHEA:21796]
